Cellular respiration > oxidative phosphorylation > NADH dehydrogenase complex > assembly > assembly factor *(NDUFAF6)
Solanum tuberosum, MapMan bin assignment (Mercator4 v7, UniTato)

Identifier: 2.4.1.5.7
Parent bin: Cellular respiration > oxidative phosphorylation > NADH dehydrogenase complex > assembly

Genes assigned to this bin (1):
- Soltu.DM.08G000510
